Primary bile acid biosynthesis in Erysipelatoclostridium sp2 (metagenomic species pangenome msp_0623)
Subsystem of Gut microbiome atlas model msp_0623, a genome-scale metabolic model of Erysipelatoclostridium sp2 (metagenomic species pangenome msp_0623). It holds 8 reactions.
The model file names no subsystems; reactions are grouped by the subsystem or pathway that their identifiers have in BiGG, VMH, KEGG or MetaCyc, so a group may be only a fragment of its pathway.

1. Taurocholate amidohydrolase (rxn02015), EC 3.5.1.24
   H2O + Taurocholate <=> Taurine + Cholate  (cytosol)

2. chenodeoxycholoyltaurine amidohydrolase (rxn02796), EC 3.5.1.24, 3.5.1.74
   H2O + Taurochenodeoxycholate <=> Taurine + Chenodiol  (cytosol)

3. Glycochenodeoxycholate amidohydrolase (rxn02795), EC 3.5.1.24
   H2O + Glycochenodeoxycholate <=> Glycine + Chenodiol  (cytosol)

4. Glycocholate amidohydrolase (rxn04068), EC 3.5.1.24
   H2O + Glycocholate <=> Glycine + Cholate  (cytosol)

5. 3alpha,7alpha-Dihydroxy-5beta-cholestane:NAD+ oxidoreductase (rxn03292), EC 1.1.1.50, 1.1.1.53
   NADH + H+ + 7alpha-Hydroxy-5beta-cholestan-3-one => NAD + 5beta-Cholestane-3alpha,7alpha-diol  (cytosol)

6. 3alpha,7alpha-Dihydroxy-5beta-cholestane:NADP+ oxidoreductase (rxn03293), EC 1.1.1.50, 1.1.1.53
   NADPH + H+ + 7alpha-Hydroxy-5beta-cholestan-3-one => NADP + 5beta-Cholestane-3alpha,7alpha-diol  (cytosol)

7. 3alpha,7alpha,12alpha-Trihydroxy-5beta-cholestane:NAD+ (rxn03295), EC 1.1.1.50, 1.1.1.53
   NADH + H+ + 7alpha,12alpha-Dihydroxy-5beta-cholestan-3-one => NAD + 3alpha,7alpha,12alpha-Trihydroxycoprostane  (cytosol)

8. 3alpha,7alpha,12alpha-Trihydroxy-5beta-cholestane:NADP+ (rxn03296), EC 1.1.1.50, 1.1.1.53
   NADPH + H+ + 7alpha,12alpha-Dihydroxy-5beta-cholestan-3-one => NADP + 3alpha,7alpha,12alpha-Trihydroxycoprostane  (cytosol)